Glycine, serine and threonine metabolism - Seohaeicola saemankumensis ac14
KEGG pathway ssak00260
Organism: Seohaeicola saemankumensis ac14
Genes are placed on KEGG's reference pathway by orthology. The organism may not use every step.
Only part of this genome's gene assignments is listed here.
Class: Metabolism > Amino acid metabolism

Serine is derived from 3-phospho-D-glycerate, an intermediate of glycolysis, and glycine is derived from serine. Threonine is an essential amino acid, which animals cannot synthesize. In bacteria and plants, threonine is derived from aspartate.

## Glycine cleavage system (module M00621, partly present)
1) Glycine + Lipoylprotein => [Protein]-S8-aminomethyldihydrolipoyllysine + CO2. Reaction R03425.
2) [Protein]-S8-aminomethyldihydrolipoyllysine + Tetrahydrofolate <=> Dihydrolipoylprotein + 5,10-Methylenetetrahydrofolate + Ammonia (R04125, EC 2.1.2.10). Catalysed by glycine cleavage system T protein (aminomethyltransferase): gcvT (ABWH93_07595).
3) Dihydrolipoylprotein => Lipoylprotein. Dihydrolipoylprotein + NAD+ <=> Lipoylprotein + NADH + H+ (R03815, EC 1.8.1.4). Catalysed by dihydrolipoyl dehydrogenase: lpdA (ABWH93_08025), lpdA (ABWH93_20300).
4) From the substrate of step 2: Glycine + Tetrahydrofolate => Ammonia + 5,10-Methylenetetrahydrofolate. Glycine + Tetrahydrofolate + NAD+ <=> 5,10-Methylenetetrahydrofolate + Ammonia + CO2 + NADH + H+ (R01221, EC 1.4.1.27). Catalysed by dihydrolipoyl dehydrogenase: lpdA; glycine cleavage system T protein (aminomethyltransferase): gcvT.

## Further reactions
O-Phospho-L-serine => L-Serine. O-Phospho-L-serine + H2O <=> L-Serine + Orthophosphate (R00582, EC 3.1.3.3). Catalysed by phosphoserine phosphatase: serB (ABWH93_09380).
Choline => Betaine aldehyde. Choline + Acceptor <=> Betaine aldehyde + Reduced acceptor (R01025, EC 1.1.99.1). Catalysed by choline dehydrogenase: betA (ABWH93_04710).
Glycine => 5-Aminolevulinate. Succinyl-CoA + Glycine <=> 5-Aminolevulinate + CoA + CO2 (R00830, EC 2.3.1.37). Catalysed by 5-aminolevulinate synthase: hemA (ABWH93_02320), hemA (ABWH93_14300).
